A KEGG organism pathway
Organism: Luteococcus struthionis OSA5
The steps and any description are KEGG's general ones. This genome's genes are matched to them by orthology.
Only part of this genome's gene assignments is listed here.

[Reactions]
* Toluate => cis-1,2-Dihydroxy-4-methylcyclohexa-3,5-diene-1-carboxylate. Toluate + Oxygen + NADH + H+ <=> cis-1,2-Dihydroxy-4-methylcyclohexa-3,5-diene-1-carboxylate + NAD+ (R05290, EC 1.14.12.-). Catalysed by benzoate/toluate 1,2-dioxygenase subunit beta: benB (ACOAMO_10295).
* o-Toluate => 1,2-Dihydroxy-6-methylcyclohexa-3,5-dienecarboxylate. o-Toluate + Oxygen + NADH + H+ <=> 1,2-Dihydroxy-6-methylcyclohexa-3,5-dienecarboxylate + NAD+ (R05428, EC 1.14.12.-). Catalysed by benzoate/toluate 1,2-dioxygenase subunit beta: benB.
* m-Methylbenzoate => 1,6-Dihydroxy-5-methylcyclohexa-2,4-dienecarboxylate. m-Methylbenzoate + NADH + Oxygen + H+ <=> 1,6-Dihydroxy-5-methylcyclohexa-2,4-dienecarboxylate + NAD+ (R05665, EC 1.14.12.-). Catalysed by benzoate/toluate 1,2-dioxygenase subunit beta: benB.
* Toluate => cis-1,2-Dihydroxy-4-methylcyclohexa-3,5-diene-1-carboxylate. Toluate + Oxygen + NADPH + H+ <=> cis-1,2-Dihydroxy-4-methylcyclohexa-3,5-diene-1-carboxylate + NADP+ (R05291, EC 1.14.12.-). Catalysed by benzoate/toluate 1,2-dioxygenase subunit beta: benB.

This pathway is Xylene degradation - Luteococcus struthionis OSA5.
KEGG pathway lstr00622
Class: Metabolism > Xenobiotics biodegradation and metabolism
